Pathway: Valine, leucine and isoleucine biosynthesis - Microbacterium proteolyticum
KEGG pathway mprl00290
Organism: Microbacterium proteolyticum (Prokaryotes > Bacteria > Actinomycetota > Microbacterium)
Genes are placed on KEGG's reference pathway by orthology. The organism may not use every step.
Only part of this genome's gene assignments is listed here.
Class: Metabolism > Amino acid metabolism

## Valine/isoleucine biosynthesis, pyruvate => valine / 2-oxobutanoate => isoleucine (module M00019, complete in this genome)
Step 1: Pyruvate => (S)-2-Acetolactate. (S)-2-Acetolactate + CO2 <=> 2 Pyruvate (R00226, EC 2.2.1.6). Catalysed by acetolactate synthase I/III small subunit: ilvN (AB0870_09670).
Step 2: (S)-2-Acetolactate <=> 3-Hydroxy-3-methyl-2-oxobutanoic acid (R05071, EC 1.1.1.86). Catalysed by ketol-acid reductoisomerase: ilvC (AB0870_09665).
Step 3: 3-Hydroxy-3-methyl-2-oxobutanoic acid <=> (R)-2,3-Dihydroxy-3-methylbutanoate. (R)-2,3-Dihydroxy-3-methylbutanoate + NADP+ <=> 3-Hydroxy-3-methyl-2-oxobutanoic acid + NADPH + H+ (R04440, EC 1.1.1.86). Catalysed by ketol-acid reductoisomerase: ilvC.
Alternative to steps 2-3: (S)-2-Acetolactate => (R)-2,3-Dihydroxy-3-methylbutanoate. (R)-2,3-Dihydroxy-3-methylbutanoate + NADP+ <=> (S)-2-Acetolactate + NADPH + H+ (R04439, EC 1.1.1.86). Catalysed by ketol-acid reductoisomerase: ilvC.
Step 4: (R)-2,3-Dihydroxy-3-methylbutanoate => 3-Methyl-2-oxobutanoic acid. (R)-2,3-Dihydroxy-3-methylbutanoate <=> 3-Methyl-2-oxobutanoic acid + H2O (R04441, EC 4.2.1.9). Catalysed by dihydroxy-acid dehydratase: ilvD (AB0870_09680).
Step 5: 3-Methyl-2-oxobutanoic acid => L-Valine. Reaction R01214.
Step 6: New starting compound: 2-Oxobutanoate => (S)-2-Aceto-2-hydroxybutanoate. Pyruvate + 2-Oxobutanoate <=> (S)-2-Aceto-2-hydroxybutanoate + CO2 (R08648, EC 2.2.1.6). Catalysed by acetolactate synthase I/III small subunit: ilvN.
Step 7: (S)-2-Aceto-2-hydroxybutanoate <=> (R)-3-Hydroxy-3-methyl-2-oxopentanoate (R05069, EC 1.1.1.86). Catalysed by ketol-acid reductoisomerase: ilvC.
Step 8: (R)-3-Hydroxy-3-methyl-2-oxopentanoate <=> (R)-2,3-Dihydroxy-3-methylpentanoate. (R)-2,3-Dihydroxy-3-methylpentanoate + NADP+ <=> (R)-3-Hydroxy-3-methyl-2-oxopentanoate + NADPH + H+ (R05068, EC 1.1.1.86). Catalysed by ketol-acid reductoisomerase: ilvC.
Step 9: (R)-2,3-Dihydroxy-3-methylpentanoate => (S)-3-Methyl-2-oxopentanoic acid. (R)-2,3-Dihydroxy-3-methylpentanoate <=> (S)-3-Methyl-2-oxopentanoic acid + H2O (R05070, EC 4.2.1.9). Catalysed by dihydroxy-acid dehydratase: ilvD.
Step 10: (S)-3-Methyl-2-oxopentanoic acid => L-Isoleucine. Reaction R02199.

## Leucine biosynthesis, 2-oxoisovalerate => 2-oxoisocaproate (module M00432, complete in this genome)
Step 1: 3-Methyl-2-oxobutanoic acid + Acetyl-CoA => alpha-Isopropylmalate. alpha-Isopropylmalate + CoA <=> Acetyl-CoA + 3-Methyl-2-oxobutanoic acid + H2O (R01213, EC 2.3.3.13). Catalysed by 2-isopropylmalate synthase: leuA (AB0870_08675).
Step 2: alpha-Isopropylmalate <=> (2R,3S)-3-Isopropylmalate. alpha-Isopropylmalate <=> 2-Isopropylmaleate + H2O (R03968, EC 4.2.1.33). Catalysed by 3-isopropylmalate/(R)-2-methylmalate dehydratase large subunit: leuC (AB0870_09495); 3-isopropylmalate/(R)-2-methylmalate dehydratase small subunit: leuD (AB0870_09490). Then: (2R,3S)-3-Isopropylmalate <=> 2-Isopropylmaleate + H2O (R04001, EC 4.2.1.33). Catalysed by 3-isopropylmalate/(R)-2-methylmalate dehydratase large subunit: leuC; 3-isopropylmalate/(R)-2-methylmalate dehydratase small subunit: leuD.
Step 3: (2R,3S)-3-Isopropylmalate => 4-Methyl-2-oxopentanoate. Reaction R04426 then R01652.

## Further reactions
L-Threonine => 2-Oxobutanoate. L-Threonine <=> 2-Oxobutanoate + Ammonia (R00996, EC 4.3.1.19). Catalysed by threonine dehydratase: ilvA (AB0870_10590).
(R)-2-Methylmalate => 2-Methylmaleate. (R)-2-Methylmalate <=> 2-Methylmaleate + H2O (R03896, EC 4.2.1.35). Catalysed by 3-isopropylmalate/(R)-2-methylmalate dehydratase large subunit: leuC; 3-isopropylmalate/(R)-2-methylmalate dehydratase small subunit: leuD.
2-Methylmaleate => D-erythro-3-Methylmalate. 2-Methylmaleate + H2O <=> D-erythro-3-Methylmalate (R03898, EC 4.2.1.35). Catalysed by 3-isopropylmalate/(R)-2-methylmalate dehydratase large subunit: leuC; 3-isopropylmalate/(R)-2-methylmalate dehydratase small subunit: leuD.

## Modules complete in this genome
Valine/isoleucine biosynthesis, pyruvate => valine / 2-oxobutanoate => isoleucine (M00019)
Isoleucine biosynthesis, threonine => 2-oxobutanoate => isoleucine (M00570)
Leucine biosynthesis, 2-oxoisovalerate => 2-oxoisocaproate (M00432)
